Organism: Nitratireductor OM-1, genome GCF_003296175.1 (Alphaproteobacteria); 5 of 12 orthologous groups of one pathway present.

- MenH, 2-succinyl-6-hydroxy-2,4-cyclohexadiene-1-carboxylate synthase (COG0596; EC 4.2.99.20): DEJ54_RS05545 (WP_113153690.1, 257 aa), DEJ54_RS09570 (WP_113154359.1, 265 aa), DEJ54_RS11340 (WP_113154656.1, 298 aa), DEJ54_RS11510 (WP_113154688.1, 317 aa), DEJ54_RS15445 (WP_113155349.1, 289 aa), DEJ54_RS15450 (WP_113155350.1, 254 aa), DEJ54_RS16560 (WP_113155526.1, 258 aa), DEJ54_RS18445 (WP_113155846.1, 262 aa), DEJ54_RS19625 (WP_113156475.1, 418 aa), DEJ54_RS20355 (WP_113156597.1, 270 aa), DEJ54_RS20450 (WP_113156613.1, 270 aa), DEJ54_RS20750 (WP_113156666.1, 305 aa), DEJ54_RS21440 (WP_113156784.1, 253 aa)
  5-enolpyruvoyl-6-hydroxy-2-succinyl-cyclohex-3-ene-1-carboxylate = (1R,6R)-6-hydroxy-2-succinyl-cyclohexa-2,4-diene-1-carboxylate + pyruvate
- MenE/FadK, O-succinylbenzoic acid-CoA ligase (COG0318; EC 6.2.1.26): DEJ54_RS01750 (WP_113153048.1, 519 aa), DEJ54_RS02880 (WP_113153240.1, 549 aa), DEJ54_RS03850 (WP_113153406.1, 546 aa), DEJ54_RS05965 (WP_305778810.1, 591 aa), DEJ54_RS21425 (WP_113156781.1, 496 aa), DEJ54_RS23660 (WP_113156495.1, 916 aa)
  2-succinylbenzoate + ATP + CoA = 2-succinylbenzoyl-CoA + AMP + diphosphate
- FadM, 1,4-dihydroxy-2-naphthoyl-CoA hydrolase (COG0824; EC 3.1.2.28): DEJ54_RS02850 (WP_113153234.1, 156 aa), DEJ54_RS07150 (WP_113153961.1, 184 aa), DEJ54_RS08325 (WP_113154153.1, 141 aa), DEJ54_RS17115 (WP_113155617.1, 162 aa), DEJ54_RS19735 (WP_113156494.1, 133 aa)
  1,4-dihydroxy-2-naphthoyl-CoA + H2O = 1,4-dihydroxy-2-naphthoate + CoA + H(+)
- Add, 6-amino-6-deoxyfutalosine deaminase (COG1816; EC 3.5.4.40): DEJ54_RS05790 (WP_113153731.1, 326 aa)
  6-amino-6-deoxyfutalosine + H2O + H(+) = futalosine + NH4(+)
- MtnN, Futalosine hydrolase (COG0775; EC 3.2.2.26): DEJ54_RS10045 (WP_113154441.1, 213 aa), DEJ54_RS11185 (WP_113154633.1, 499 aa)
  futalosine + H2O = dehypoxanthine futalosine + hypoxanthine
Not found in this genome: MenF (COG1169), MenD (COG1165), MenC (COG1441), MenB (COG0447), MenA (COG1575), MqnA (COG1427), MqnD (COG2107)

Pathway or system: Menaquinone biosynthesis.
